MapMan bin: Protein homeostasis > ubiquitin-proteasome system > N-degron pathways > Pro/N-degron pathway > GID ubiquitination complex > deubiquitinase component (GID6/UBP14)
Species: Dioscorea dumetorum
Database: MapMan bin assignment (PLAZA 5.0)
Identifier: 19.2.1.3.1.6
Parent bin: Protein homeostasis > ubiquitin-proteasome system > N-degron pathways > Pro/N-degron pathway > GID ubiquitination complex

Genes assigned to this bin (1):
- DDU482G0104
